A KEGG organism pathway
Organism: Mergibacter septicus (Prokaryotes > Bacteria > other Gammaproteobacteria > Mergibacter)
The steps and any description are KEGG's general ones. This genome's genes are matched to them by orthology.
Only part of this genome's gene assignments is listed here.

[Reactions]
- L-Glutamate => L-Glutamyl 5-phosphate. ATP + L-Glutamate <=> ADP + L-Glutamyl 5-phosphate (R00239, EC 2.7.2.11). Catalysed by glutamate 5-kinase: CEP49_04105.
- L-Glutamyl 5-phosphate => L-Glutamate 5-semialdehyde. L-Glutamate 5-semialdehyde + Orthophosphate + NADP+ <=> L-Glutamyl 5-phosphate + NADPH + H+ (R03313, EC 1.2.1.41). Catalysed by glutamate-5-semialdehyde dehydrogenase: proA (CEP49_04110).

This pathway is Carbapenem biosynthesis - Mergibacter septicus.
KEGG pathway msep00332
Class: Metabolism > Biosynthesis of other secondary metabolites
